A KEGG organism pathway
Organism: Candidatus Southlakia epibionticum (Prokaryotes > Bacteria > Bacteria incertae sedis > Southlakia)
Derived from the reference map by orthology, which does not show that the pathway is active here.
Only part of this genome's gene assignments is listed here.

Reactions:
meso-2,6-Diaminoheptanedioate => UDP-N-acetylmuramoyl-L-alanyl-gamma-D-glutamyl-meso-2,6-diaminopimelate. ATP + UDP-N-acetylmuramoyl-L-alanyl-D-glutamate + meso-2,6-Diaminoheptanedioate <=> ADP + Orthophosphate + UDP-N-acetylmuramoyl-L-alanyl-gamma-D-glutamyl-meso-2,6-diaminopimelate (R02788, EC 6.3.2.13). Catalysed by UDP-N-acetylmuramoyl-L-alanyl-D-glutamate--2,6-diaminopimelate ligase: SEML1_0049.
UDP-N-acetylmuramoyl-L-alanyl-gamma-D-glutamyl-meso-2,6-diaminopimelate => UDP-N-acetylmuramoyl-L-alanyl-D-glutamyl-6-carboxy-L-lysyl-D-alanyl-D-alanine. ATP + UDP-N-acetylmuramoyl-L-alanyl-gamma-D-glutamyl-meso-2,6-diaminopimelate + D-Alanyl-D-alanine <=> ADP + Orthophosphate + UDP-N-acetylmuramoyl-L-alanyl-D-glutamyl-6-carboxy-L-lysyl-D-alanyl-D-alanine (R04617, EC 6.3.2.10). Catalysed by UDP-N-acetylmuramoyl-tripeptide--D-alanyl-D-alanine ligase: SEML1_0599.

This pathway is Lysine biosynthesis - Candidatus Southlakia epibionticum.
KEGG pathway sepb00300
Class: Metabolism > Amino acid metabolism
